Lysine degradation - Rickettsia prowazekii Dachau
KEGG pathway rpz00310
Organism: Rickettsia prowazekii Dachau (Prokaryotes > Bacteria > Alphaproteobacteria > Rickettsia)
The steps and any description are KEGG's general ones. This genome's genes are matched to them by orthology.
Class: Metabolism > Amino acid metabolism

Reactions:
- Crotonoyl-CoA => (S)-3-Hydroxybutanoyl-CoA. (S)-3-Hydroxybutanoyl-CoA <=> Crotonoyl-CoA + H2O (R03026, EC 4.2.1.17). Catalysed by 3-hydroxyacyl-CoA dehydrogenase / enoyl-CoA hydratase / 3-hydroxybutyryl-CoA epimerase: MA3_02710.
- (S)-3-Hydroxybutanoyl-CoA <=> Acetoacetyl-CoA. (S)-3-Hydroxybutanoyl-CoA + NAD+ <=> Acetoacetyl-CoA + NADH + H+ (R01975, EC 1.1.1.35). Catalysed by 3-hydroxyacyl-CoA dehydrogenase / enoyl-CoA hydratase / 3-hydroxybutyryl-CoA epimerase: MA3_02710.
- Acetoacetyl-CoA => Acetyl-CoA. 2 Acetyl-CoA <=> CoA + Acetoacetyl-CoA (R00238, EC 2.3.1.9). Catalysed by acetyl-CoA C-acetyltransferase: MA3_03605.
- [Dihydrolipoyllysine-residue succinyltransferase] S-glutaryldihydrolipoyllysine => Glutaryl-CoA. Glutaryl-CoA + Enzyme N6-(dihydrolipoyl)lysine <=> CoA + [Dihydrolipoyllysine-residue succinyltransferase] S-glutaryldihydrolipoyllysine (R02571, EC 2.3.1.61). Catalysed by 2-oxoglutarate dehydrogenase E2 component (dihydrolipoamide succinyltransferase): MA3_00875.
- Enzyme N6-(dihydrolipoyl)lysine => Enzyme N6-(lipoyl)lysine. Enzyme N6-(dihydrolipoyl)lysine + NAD+ <=> Enzyme N6-(lipoyl)lysine + NADH + H+ (R07618, EC 1.8.1.4). Catalysed by dihydrolipoyl dehydrogenase: MA3_02260, MA3_03940.

Compounds on the reference map, across all species:
Acetyl-CoA; 2-Oxoglutarate; Glycine; Succinate; L-Lysine; Thiamin diphosphate; Butanoyl-CoA; Acetoacetate; 2-Oxoadipate; Acetoacetyl-CoA; L-Pipecolate; 5-Aminopentanoate; N6-(L-1,3-Dicarboxypropyl)-L-lysine; (S)-2,3,4,5-Tetrahydropyridine-2-carboxylate; Carnitine; Glutarate; Glutaryl-CoA; D-Lysine; Crotonoyl-CoA; L-2-Aminoadipate; 5-Aminopentanamide; (R)-2-Hydroxyglutarate; (3S)-3,6-Diaminohexanoate; (S)-3-Hydroxybutanoyl-CoA; 4-Trimethylammoniobutanal; 4-Trimethylammoniobutanoate; (3S,5S)-3,5-Diaminohexanoate; Procollagen 5-hydroxy-L-lysine; (3S)-3-Hydroxy-N6,N6,N6-trimethyl-L-lysine; Cadaverine; Protein lysine; N6-Acetyl-L-lysine; 5-Acetamidopentanoate; (S)-2-Hydroxyglutarate; 6-Amino-2-oxohexanoate; 5-Oxopentanoate; 5-Phosphooxy-L-lysine; (S)-5-Amino-3-oxohexanoic acid; N6,N6,N6-Trimethyl-L-lysine; D-Lysopine; L-2-Aminoadipate 6-semialdehyde; Delta1-Piperideine-2-carboxylate; 5-(D-Galactosyloxy)-L-lysine-procollagen; (2R,5S)-2,5-Diaminohexanoate; L-3-Aminobutyryl-CoA; Protein N6-methyl-L-lysine; Protein N6,N6-dimethyl-L-lysine; Protein N6,N6,N6-trimethyl-L-lysine; 6-Acetamido-2-oxohexanoate; 2-Amino-5-oxohexanoate; [Dihydrolipoyllysine-residue succinyltransferase] S-glutaryldihydrolipoyllysine; 5-Aminopentanal; Enzyme N6-(lipoyl)lysine; Enzyme N6-(dihydrolipoyl)lysine; L-Hydroxylysine; 4-Carboxy-1-hydroxybutyryl-ThPP

Related pathways:
- Citrate cycle (TCA cycle); Lysine biosynthesis; Biotin metabolism
